L-phenylalanine biosynthesis in Photorhabdus cinerea

Class: Amino-acid biosynthesis. Proteins placed by automatic annotation (unreviewed entries).

Sub-pathway: phenylpyruvate from prephenate
Step 1 of 1: prephenate dehydratase (EC 4.2.1.51); chorismate mutase (EC 5.4.99.5). Genes: pheA (C5469_10115, A0A7X5QDU2)
  prephenate + H(+) = 3-phenylpyruvate + CO2 + H2O [RHEA:21648]
  chorismate = prephenate [RHEA:13897]
